AGORA2 Bacillus massilioanorexius AP8: Folate metabolism
Organism: Bacillus massilioanorexius AP8
21 reactions and 17 genes.

reaction | equation | compartment | EC | gene rule | PMID
4-amino-4-deoxychorismate synthase | chorismate + L-glutamine => 4-amino-4-deoxychorismate + L-glutamate | cytosol | 2.6.1.85 | BN349_RS22060 or (BN349_RS22060 or BN349_RS15170) or BN349_RS22065 | -
4-aminobenzoate synthase | 4-amino-4-deoxychorismate => 4-Aminobenzoate + proton + Pyruvate | cytosol | 4.1.3.38 | BN349_RS22055 | -
dihydropteroate synthase | 2-Amino-4-hydroxy-6-hydroxymethyl-7,8-dihydropteridine + 4-Aminobenzoate => Dihydropteroate + Water | cytosol | 2.5.1.15 | BN349_RS22050 | -
dihydrofolate synthase | ATP + Dihydropteroate + L-glutamate => ADP + 7,8-Dihydrofolate + proton + hydrogenphosphate | cytosol | 6.3.2.12 | BN349_RS13070 and BN349_RS13070 | -
dihydrofolate reductase | 7,8-Dihydrofolate + Nicotinamide adenine dinucleotide phosphate <=> Folate + Nicotinamide adenine dinucleotide phosphate - reduced | cytosol | 1.5.1.3 | BN349_RS08570 or BN349_RS16375 | -
Dihydrofolate Reductase | 7,8-Dihydrofolate + proton + Nicotinamide adenine dinucleotide phosphate - reduced <=> Nicotinamide adenine dinucleotide phosphate + 5,6,7,8-Tetrahydrofolate | cytosol | 1.5.1.3 | BN349_RS16375 or BN349_RS08570 | -
TetrahydrofolateL-glutamate gamma-ligase (ADP-forming) | ATP + L-glutamate + 5,6,7,8-Tetrahydrofolate => ADP + proton + hydrogenphosphate + Tetrahydrofolyl-[Glu](2) | cytosol | 6.3.2.17 | BN349_RS13070 and BN349_RS13070 | -
Formate-Tetrahydrofolate Ligase | ATP + Formate + 5,6,7,8-Tetrahydrofolate => 10-Formyltetrahydrofolate + ADP + hydrogenphosphate | cytosol | 6.3.2.17 | BN349_RS08725 | -
Folylpolyglutamate Synthetase (10Fthf) | 10-Formyltetrahydrofolate + ATP + 4 L-glutamate => 10-formyltetrahydrofolate-[Glu](5) + ADP + 3 Water + proton + hydrogenphosphate | cytosol | 6.3.2.17 | BN349_RS13070 and BN349_RS13070 | -
formyltetrahydrofolate deformylase | 10-Formyltetrahydrofolate + Water => Formate + proton + 5,6,7,8-Tetrahydrofolate | cytosol | 3.5.1.10 | BN349_RS15775 | -
Methenyltetrahydrofolate Cyclohydrolase | Water + 5,10-Methenyltetrahydrofolate <=> 10-Formyltetrahydrofolate + proton | cytosol | 3.5.4.9 | BN349_RS08725 or (BN349_RS05740 and BN349_RS05740) | -
dihydropteroate synthase | 2-Amino-4-hydroxy-6-hydroxymethyl-7,8-dihydropteridine diphosphate + 4-Aminobenzoate => Dihydropteroate + Diphosphate | cytosol | 2.5.1.15 | BN349_RS22050 | -
alkaline phosphatase (Dihydroneopterin) | 7,8-dihydroneopterin 3-triphosphate(4-) + 3 Water => Dihydroneopterin + 2 proton + 3 hydrogenphosphate | cytosol | 3.1.3.1 | BN349_RS14835 or BN349_RS15815 | -
dihydroneopterin aldolase | Dihydroneopterin => 2-Amino-4-hydroxy-6-hydroxymethyl-7,8-dihydropteridine + glycolaldehyde | cytosol | 4.1.2.25 | BN349_RS22045 | -
5-Formethyltetrahydrofolate Cyclo-Ligase | 5-formyltetrahydrofolate(2-) + ATP => ADP + 5,10-Methenyltetrahydrofolate + hydrogenphosphate | cytosol | 6.3.3.2 | BN349_RS12015 | -
Methylenetetrahydrofolate Dehydrogenase (NADP) | 5,10-Methylenetetrahydrofolate + Nicotinamide adenine dinucleotide phosphate <=> 5,10-Methenyltetrahydrofolate + Nicotinamide adenine dinucleotide phosphate - reduced | cytosol | 1.5.1.5 | BN349_RS05740 and BN349_RS05740 | -
methylenetetrahydrofolate reductase NADPH2 | 5-Methyltetrahydrofolate + Nicotinamide adenine dinucleotide phosphate <=> 2 proton + 5,10-Methylenetetrahydrofolate + Nicotinamide adenine dinucleotide phosphate - reduced | cytosol | 1.5.1.20 | BN349_RS08235 | -
GTP 7, 8-8, 9-Dihydrolase | GTP + Water => Formamidopyrimidine nucleoside triphosphate | cytosol | 3.5.4.16 | BN349_RS09340 | -
Formamidopyrimidine Nucleoside Triphosphate 7, 8-8, 9-Dihydrolase | Formamidopyrimidine nucleoside triphosphate + Water => 2,5-Diaminopyrimidine nucleoside triphosphate + Formate + proton | cytosol | 3.5.4.16 | BN349_RS09340 | -
GTP 7, 8-8, 9-Dihydrolase | 2,5-Diaminopyrimidine nucleoside triphosphate => 2,5-Diamino-6-(5-triphosphoryl-3,4-trihydroxy-2-oxopentyl)- amino-4-oxopyrimidine | cytosol | 3.5.4.16 | BN349_RS09340 | -
2-Amino-4-Hydroxy-6- (Erythro-1, 2, 3-Trihydroxypropyl) Dihydropteridine Triphosphate 7, 8-8, 9-Dihydrolase | 7,8-dihydroneopterin 3-triphosphate(4-) + Water => 2,5-Diamino-6-(5-triphosphoryl-3,4-trihydroxy-2-oxopentyl)- amino-4-oxopyrimidine | cytosol | 3.5.4.16 | BN349_RS09340 | -

Genes: BN349_RS22055, BN349_RS22060, BN349_RS15170, BN349_RS22065, BN349_RS14835, BN349_RS15815, BN349_RS08570, BN349_RS16375, BN349_RS13070, BN349_RS22045, BN349_RS22050, BN349_RS12015, BN349_RS15775, BN349_RS08725, BN349_RS08235, BN349_RS05740, BN349_RS09340